Organism: Oncorhynchus mykiss. Proteins placed by automatic annotation (unreviewed entries).

Member: thymidylate synthase (EC 2.1.1.45). Genes: tyms (A0A060X5S1)
  dUMP + (6R)-5,10-methylene-5,6,7,8-tetrahydrofolate = 7,8-dihydrofolate + dTMP [RHEA:12104]

Pathway: dTTP biosynthesis (pyrimidine metabolism) in Oncorhynchus mykiss.
